Pathway: Oxidative phosphorylation - Asticcacaulis sp. ZE23SCel15
KEGG pathway asti00190
Organism: Asticcacaulis sp. ZE23SCel15 (Prokaryotes > Bacteria > Alphaproteobacteria > Asticcacaulis)
Derived from the reference map by orthology, which does not show that the pathway is active here.
Class: Metabolism > Energy metabolism

Reactions:
Succinate + Quinone => Fumarate + Hydroquinone. Quinone + Succinate <=> Hydroquinone + Fumarate (R02164, EC 1.3.5.1). Catalysed by succinate dehydrogenase flavoprotein subunit: sdhA (Q1W73_04140); succinate dehydrogenase iron-sulfur subunit: Q1W73_04135; succinate dehydrogenase cytochrome b subunit: sdhC (Q1W73_04150); succinate dehydrogenase membrane anchor subunit: sdhD (Q1W73_04145).
Ubiquinone + NADH + H+ => Ubiquinol + NAD+. Ubiquinone + NADH + H+ + 4 H+ <=> Ubiquinol + NAD+ + 4 H+ (R11945, EC 7.1.1.2). Catalysed by NADH-quinone oxidoreductase subunit A: Q1W73_12965; NADH-quinone oxidoreductase subunit B: Q1W73_12970; NADH-quinone oxidoreductase subunit C: Q1W73_12975; NADH-quinone oxidoreductase subunit D: Q1W73_12985; NADH-quinone oxidoreductase subunit E: nuoE (Q1W73_12995); NADH-quinone oxidoreductase subunit F: nuoF (Q1W73_13000); NADH-quinone oxidoreductase subunit G: nuoG (Q1W73_13010); NADH-quinone oxidoreductase subunit H: nuoH (Q1W73_13015); NADH-quinone oxidoreductase subunit I: nuoI (Q1W73_13020); NADH-quinone oxidoreductase subunit J: Q1W73_13025; NADH-quinone oxidoreductase subunit K: nuoK (Q1W73_13030); NADH-quinone oxidoreductase subunit L: nuoL (Q1W73_13035); NADH-quinone oxidoreductase subunit M: Q1W73_13040; NADH-quinone oxidoreductase subunit N: nuoN (Q1W73_13045).

Other genes on the map:
petA (Q1W73_14665): ubiquinol-cytochrome c reductase iron-sulfur subunit [K00411; EC 7.1.1.8]
Q1W73_14660: cytochrome b N-terminal domain-containing protein [K00412]
Q1W73_14655: cytochrome c1 [K00413]
cyoE (Q1W73_14170): heme o synthase [K02257; EC 2.5.1.141]
cyoD (Q1W73_00995): cytochrome o ubiquinol oxidase subunit IV [K02300]
Q1W73_14155: cytochrome c oxidase subunit 3 [K02276; EC 7.1.1.9]
ctaD (Q1W73_14175): cytochrome c oxidase subunit I [K02274; EC 7.1.1.9]
coxB (Q1W73_14180): cytochrome c oxidase subunit II [K02275; EC 7.1.1.9]
Q1W73_14160: cytochrome c oxidase assembly protein [K02258]
Q1W73_14115: COX15/CtaA family protein [K02259; EC 1.17.99.9]
cyoC (Q1W73_00990): cytochrome o ubiquinol oxidase subunit III [K02299]
cyoB (Q1W73_00985): cytochrome o ubiquinol oxidase subunit I [K02298; EC 7.1.1.3]
cyoA (Q1W73_00980): ubiquinol oxidase subunit II [K02297; EC 7.1.1.3]
Q1W73_07525: cytochrome ubiquinol oxidase subunit I [K00425; EC 7.1.1.7]
cydB (Q1W73_07530): cytochrome d ubiquinol oxidase subunit II [K00426; EC 7.1.1.7]
cydX (Q1W73_07535): cytochrome bd-I oxidase subunit CydX [K00424; EC 7.1.1.7]
Q1W73_02630: cytochrome c family protein [K08738]
Q1W73_08585: c-type cytochrome [K08738]
Q1W73_13915: cytochrome c family protein [K08738]
atpA (Q1W73_04035): F0F1 ATP synthase subunit alpha [K02111; EC 7.1.2.2, 7.2.2.1]
atpD (Q1W73_04025): F0F1 ATP synthase subunit beta [K02112; EC 7.1.2.2, 7.2.2.1]
Q1W73_04030: F0F1 ATP synthase subunit gamma [K02115]
Q1W73_04040: F0F1 ATP synthase subunit delta [K02113]
Q1W73_04020: ATP synthase F1 subunit epsilon [K02114]
Q1W73_14235: F0F1 ATP synthase subunit A [K02108]
Q1W73_14245: hypothetical protein [K02109]
Q1W73_14250: ATP F0F1 synthase subunit B [K02109]
Q1W73_14240: F0F1 ATP synthase subunit C [K02110]
ppa (Q1W73_08260): inorganic diphosphatase [K01507; EC 3.6.1.1]
Q1W73_11895: RNA degradosome polyphosphate kinase [K00937; EC 2.7.4.1]
ppk2 (Q1W73_15165): polyphosphate kinase 2 [K22468; EC 2.7.4.34]

Modules complete in this genome:
Cytochrome bd ubiquinol oxidase (M00153)
NADH:quinone oxidoreductase, prokaryotes (M00144)
Succinate dehydrogenase, prokaryotes (M00149)
Cytochrome bc1 complex respiratory unit (M00151)
Cytochrome c oxidase, prokaryotes (M00155)
Cytochrome o ubiquinol oxidase (M00417)
F-type ATPase, prokaryotes and chloroplasts (M00157)
